A KEGG organism pathway
Organism: Virgibacillus phasianinus (Prokaryotes > Bacteria > Bacilli > Virgibacillus)
Genes are placed on KEGG's reference pathway by orthology. The organism may not use every step.

Reactions
* trans,trans-Farnesyl diphosphate => Presqualene diphosphate. 2 trans,trans-Farnesyl diphosphate <=> Diphosphate + Presqualene diphosphate (R00702, EC 2.5.1.21). Catalysed by farnesyl-diphosphate farnesyltransferase: CFK37_04585.
* Presqualene diphosphate => Squalene. Presqualene diphosphate + NADPH + H+ <=> Diphosphate + Squalene + NADP+ (R02872, EC 2.5.1.21). Catalysed by farnesyl-diphosphate farnesyltransferase: CFK37_04585.

Compounds on the reference map, across all species
trans,trans-Farnesyl diphosphate; Squalene; (S)-2,3-Epoxysqualene; (2E,6E)-Farnesol; Pentalenene; Trichodiene; Aristolochene; (2Z,6E)-Farnesol; Presqualene diphosphate; 2-trans,6-trans-Farnesal; PR-toxin; Nivalenol; Tetrahymanol; Diplopterol; Diploptene; delta-Cadinene; Gossypol; alpha-Amyrin; beta-Amyrin; Lupeol; Taraxerol; Costunolide; Capsidiol; beta-Caryophyllene; alpha-Farnesene; beta-Farnesene; Germacrene B; Humulene; Longifolene; Nerolidol; beta-Selinene; Solavetivone; Vetispiradiene; Amorpha-4,11-diene; (+)-Germacrene A; (-)-Germacrene D; (1E,4S,5E,7R)-Germacra-1(10),5-dien-11-ol; (+)-epi-Isozizaene; Geosmin; (S)-beta-Bisabolene; gamma-Bisabolene; gamma-Humulene; (+)-Valencene; (5S)-Albaflavenol; Albaflavenone; (5R)-Albaflavenol; 8-epi-Cedrol; Germacra-1(10),4,11(13)-trien-12-ol; Germacrene A acid; 5-Epiaristolochene; Solavetivol; 24-Hydroxy-beta-amyrin; (+)-alpha-Santalene; (+)-alpha-Barbatene; (+)-delta-Selinene; (3R,6E)-Nerolidol; Germacrene C; (E)-gamma-Bisabolene; (E)-alpha-Bisabolene; (S)-beta-Macrocarpene; cis-Muurola-3,5-diene; Patchoulol; Isomultiflorenol; Cucurbitadienol; Protostadienol; Arabidiol; Dammarenediol-II; Thalianol; Germanicol; Dammara-20,24-diene; Camelliol C; Lupan-3beta,20-diol; (+)-beta-Chamigrene; Parkeol; Pentalen-13-al; (+)-beta-Caryophyllene; (+)-Caryolan-1-ol; 7-epi-alpha-Selinene; 5-epi-alpha-Selinene; Avermitilol; Achilleol B; alpha-seco-Amyrin; Marneral; beta-seco-Amyrin; Tirucalla-7,24-dien-3beta-ol; Baruol; (E)-2-epi-beta-Caryophyllene; (+)-epi-alpha-Bisabolol; (+)-Thujopsene

Name of this pathway: Sesquiterpenoid and triterpenoid biosynthesis - Virgibacillus phasianinus
KEGG pathway vil00909
Class: Metabolism > Metabolism of terpenoids and polyketides

Sesquiterpenoids (C15 terpenoids) are a group of terpenoids consisting of three isoprene units. They are derive from farnesyl diphosphate (FPP) and can be cyclized to produce various skeletal structures. Sesquiterpenoid biosynthesis begins with the loss of diphosphate from FPP under the action of sesquiterpene synthesis enzymes, generating an allylic cation that is highly susceptible to intramolecular attacks. Cyclization of the farnesyl cation may take place onto either of the remaining double bonds with the result that 6-, 10-, or 11-membered rings may be formed. Many sesquiterpenoids have been isolated from plants, fungi, marine organisms, and Streptomyces species. This map shows a few examples of acyclic and cyclic sesquiterpenoids.

Related pathways
* Steroid biosynthesis; Terpenoid backbone biosynthesis
